L-histidine degradation III in Scytosiphon promiscuus
Subsystem of fwgem Scytosiphon promiscuus MALE, a genome-scale metabolic model of Scytosiphon promiscuus. It holds 3 reactions and 5 genes.

1. glutamate formimidoyltransferase
   N-formimino-L-glutamate + a tetrahydrofolate -> 5-formimidoyltetrahydrofolate + L-glutamate  (cytosol)
   Genes: S_promiscuus_M_contig13_2391_1

2. formimidoyltetrahydrofolate cyclodeaminase
   5-formimidoyltetrahydrofolate + 2 H+ <-> ammonium + a 5,10-methenyltetrahydrofolate  (cytosol)
   Genes: S_promiscuus_M_contig13_2391_1

3. 5,10-Methenyltetrahydrofolate 5-hydrolase(decyclizing)
   a 5,10-methenyltetrahydrofolate + H2O <-> an N10-formyltetrahydrofolate + H+  (cytosol)
   Genes: (S_promiscuus_M_contig4_12437_1) or (S_promiscuus_M_contig38_11764_1) or (S_promiscuus_M_contig5_14836_1) or (S_promiscuus_M_contig11_1699_1)

Genes: S_promiscuus_M_contig13_2391_1, S_promiscuus_M_contig4_12437_1, S_promiscuus_M_contig38_11764_1, S_promiscuus_M_contig5_14836_1, S_promiscuus_M_contig11_1699_1